EMBL GEMs Xanthomonas citri pv vignicola CFBP7111: Nucleotides and nucleic acids
Organism: Xanthomonas citri pv vignicola CFBP7111
3 reactions and 2 genes.
The model file names no subsystems; reactions are grouped by the subsystem or pathway that their identifiers have in BiGG, VMH, KEGG or MetaCyc, so a group may be only a fragment of its pathway.

reaction | equation | compartment | EC | gene rule | PMID
ADADir: Deoxycytidine kinase | ATP + Deoxycytidine => ADP + DCMP + H+ | cytosol | 2.7.1.145, 2.7.1.213, 2.7.1.74 | - | -
DINSK: Deoxyinosine kinase | ATP + Deoxyinosine => ADP + DIMP | cytosol | - | - | -
URIC: Uricase | 2 H2O + O2 + Urate => Allantoin + CO2 + Hydrogen peroxide | cytosol | 1.7.3.3 | WP_005915155.1 or WP_007968346.1 | -